Gut microbiome atlas model msp_0849: Thiamine metabolism
Organism: unclassified Alistipes (metagenomic species pangenome msp_0849)
11 reactions.
The model file names no subsystems; reactions are grouped by the subsystem or pathway that their identifiers have in BiGG, VMH, KEGG or MetaCyc, so a group may be only a fragment of its pathway.

1. 1-Deoxy-D-xylulose-5-phosphate pyruvate-lyase (carboxylating) (rxn03909), EC 2.2.1.7
   Pyruvate + H+ + Glyceraldehyde3-phosphate → CO2 + 1-deoxy-D-xylulose5-phosphate  (cytosol)

2. L-cysteine:[ThiI] sulfurtransferase (rxn07292), EC 2.8.1.7
   L-Cysteine + C15811 ⇌ L-Alanine + C15812  (cytosol)

3. Thiamin diphosphate phosphohydrolase (rxn00436), EC 3.6.1.15
   H2O + TPP → Phosphate + H+ + Thiamine phosphate  (cytosol)

4. ATP:thiamin-phosphate phosphotransferase (rxn00438), EC 2.7.4.16
   ATP + Thiamine phosphate ⇌ ADP + TPP  (cytosol)

5. ATP:thiamin pyrophosphotransferase (rxn00437), EC 2.7.4.15, 2.7.6.2
   ATP + TPP ⇌ ADP + Thiamin triphosphate  (cytosol)

6. thiamin phosphatase, extracellular (rxn01539), EC 3.1.3.-, 3.1.3.2
   H2O + Thiamine phosphate → Phosphate + H+ + Thiamin  (cytosol)

7. ATP:thiamin pyrophosphotransferase (rxn00440), EC 2.7.6.2
   ATP + Thiamin → AMP + TPP  (cytosol)

8. Thiamin hydrolase (rxn01537), EC 3.5.99.2
   H2O + Thiamin → H+ + Toxopyrimidine + 4-Methyl-5--2-hydroxyethyl-thiazole  (cytosol)

9. ATP:4-amino-5-hydroxymethyl-2-methylpyrimidine 5-phosphotransferase (rxn02484), EC 2.7.1.49
   ATP + Toxopyrimidine → ADP + 4-Amino-5-phosphomethyl-2-methylpyrimidine  (cytosol)

10. ATP:4-amino-2-methyl-5-phosphomethylpyrimidine phosphotransferase (rxn03108), EC 2.7.4.7
   ATP + 4-Amino-5-phosphomethyl-2-methylpyrimidine ⇌ ADP + 4-Amino-2-methyl-5-diphosphomethylpyrimidine  (cytosol)

11. 2-Methyl-4-amino-5-hydroxymethylpyrimidine-diphosphate:4-methyl-5- (rxn02305), EC 2.5.1.3
   H+ + 4-Methyl-5--2-phosphoethyl-thiazole + 4-Amino-2-methyl-5-diphosphomethylpyrimidine ⇌ PPi + Thiamine phosphate  (cytosol)